Organism: Vibrio parahaemolyticus RIMD 2210633 RIMD 2210633 sub RIMD 2210633, genome GCF_000196095.1 (Gammaproteobacteria); 9 of 9 orthologous groups of one pathway present.

- LpxA, Acyl-[acyl carrier protein]--UDP-N-acetylglucosamine O-acyltransferase (COG1043; EC 2.3.1.129): VP_RS11190 (WP_005456706.1, 262 aa)
  a (3R)-hydroxyacyl-[ACP] + UDP-N-acetyl-alpha-D-glucosamine = a UDP-3-O-[(3R)-3-hydroxyacyl]-N-acetyl-alpha-D-glucosamine + holo-[ACP]
- LpxC, UDP-3-O-acyl-N-acetylglucosamine deacetylase (COG0774; EC 3.5.1.108): VP_RS02220 (WP_005461213.1, 305 aa)
  a UDP-3-O-[(3R)-3-hydroxyacyl]-N-acetyl-alpha-D-glucosamine + H2O = a UDP-3-O-[(3R)-3-hydroxyacyl]-alpha-D-glucosamine + acetate
- LpxD, UDP-3-O-[3-hydroxymyristoyl] glucosamine N-acyltransferase (COG1044; EC 2.3.1.191): VP_RS11200 (WP_005480972.1, 343 aa)
  a UDP-3-O-[(3R)-3-hydroxyacyl]-alpha-D-glucosamine + a (3R)-hydroxyacyl-[ACP] = a UDP-2-N,3-O-bis[(3R)-3-hydroxyacyl]-alpha-D-glucosamine + holo-[ACP] + H(+)
- LpxB, Lipid A disaccharide synthetase (COG0763; EC 2.4.1.182): VP_RS23715 (WP_005480975.1, 379 aa)
  a lipid X + a UDP-2-N,3-O-bis[(3R)-3-hydroxyacyl]-alpha-D-glucosamine = a lipid A disaccharide + UDP + H(+)
- LpxK, Tetraacyldisaccharide-1-P 4'-kinase (Lipid A 4'-kinase) (COG1663; EC 2.7.1.130): VP_RS04805 (WP_005456276.1, 335 aa)
  a lipid A disaccharide + ATP = a lipid IVA + ADP + H(+)
- KdsA, 3-deoxy-D-manno-octulosonic acid (KDO) 8-phosphate synthase (COG2877; EC 2.5.1.55): VP_RS03690 (WP_005457350.1, 283 aa)
  D-arabinose 5-phosphate + phosphoenolpyruvate + H2O = 3-deoxy-alpha-D-manno-2-octulosonate-8-phosphate + phosphate
- KdsB, CMP-2-keto-3-deoxyoctulosonic acid synthetase (COG1212; EC 2.7.7.38): VP_RS04815 (WP_005456221.1, 251 aa)
  3-deoxy-alpha-D-manno-oct-2-ulosonate + CTP = CMP-3-deoxy-beta-D-manno-octulosonate + diphosphate
- KdtA, 3-deoxy-D-manno-octulosonic-acid transferase (COG1519; EC 2.4.99.12;EC 2.4.99.13): VP_RS01035 (WP_005466242.1, 423 aa)
  a lipid IVA + CMP-3-deoxy-beta-D-manno-octulosonate = an alpha-Kdo-(2->6)-lipid IVA + CMP + H(+); an alpha-Kdo-(2->6)-lipid IVA + CMP-3-deoxy-beta-D-manno-octulosonate = an alpha-Kdo-(2->4)-alpha-Kdo-(2->6)-lipid IVA + CMP + H(+)
- LpxP, Palmitoleoyl-ACP: Kdo2-lipid-IV acyltransferase (COG1560; EC 2.3.1.242): VP_RS00880 (WP_005458959.1, 316 aa), VP_RS01045 (WP_005466232.1, 329 aa), VP_RS08405 (WP_005477785.1, 319 aa), VP_RS12170 (WP_005490362.1, 309 aa)
  (9Z)-hexadecenoyl-[ACP] + alpha-Kdo-(2->4)-alpha-Kdo-(2->6)-lipid IVA (E. coli) = (9Z)-hexadecenoyl-(Kdo)2-lipid IVA (E. coli) + holo-[ACP]

Pathway or system: Lipid A biosynthesis.
